Pathway: Penicillin and cephalosporin biosynthesis - Gloeobacter violaceus
KEGG pathway gvi00311
Organism: Gloeobacter violaceus (Prokaryotes > Bacteria > Cyanobacteriota > Gloeobacter)
Genes are placed on KEGG's reference pathway by orthology. The organism may not use every step.
Class: Metabolism > Biosynthesis of other secondary metabolites

## Reactions
* Penicillin => 6-Aminopenicillanate. Penicillin + H2O <=> Carboxylate + 6-Aminopenicillanate (R02170, EC 3.5.1.11). Catalysed by penicillin G amidase: ORF_ID:glr1988 (glr1988).
* Penicillin => Penicilloic acid. Penicillin + H2O <=> Penicilloic acid (R06363, EC 3.5.2.6). Catalysed by beta-lactamase class A: ORF_ID:gll0595 (gll0595), ORF_ID:glr2387 (glr2387).
